Protein translocation > chloroplast > inner envelope TIC translocation system > translocation channel (Tic110)
Brachypodium distachyon, MapMan bin assignment (PLAZA 5.0)

Identifier: 23.1.3.2
Parent bin: Protein translocation > chloroplast > inner envelope TIC translocation system

Genes assigned to this bin (2):
- LOC104583675 (protein TIC110, chloroplastic)
- Bradi3g29761
